Iron-sulfur cluster biosynthesis in Acinetobacter halotolerans

Class: Cofactor biosynthesis. Proteins placed by automatic annotation (unreviewed entries).

Member: cysteine desulfurase (EC 2.8.1.7). Genes: iscS (EXE30_12855, A0A4Q6XEQ1)
  (sulfur carrier)-H + L-cysteine = (sulfur carrier)-SH + L-alanine [RHEA:43892]
